Organism: Rattus norvegicus (translated from human by orthology)

Regulation collected from pathway and interaction resources:
- A6JNK3 inhibits [this gene product] [SIGNOR; PMID 26124079]
- A0A0G2JSI8 regulates transcription of [this gene product] [HTRIdb; PMID 20610535]
- Ctnnb1 induces transcription of [this gene product] [TFactS; PMID 12782598]

Target: Aldh3a2
Identifier: A0A8I6AF13